XMP biosynthesis via salvage pathway in Paraliobacillus ryukyuensis

Class: Purine metabolism. Proteins placed by automatic annotation (unreviewed entries).

Sub-pathway: XMP from xanthine
Step 1 of 1: xanthine phosphoribosyltransferase (EC 2.4.2.22). Genes: xpt (DES48_101393, A0A366EGW4)
  XMP + diphosphate = xanthine + 5-phospho-alpha-D-ribose 1-diphosphate [RHEA:10800]
